A KEGG organism pathway
Organism: Drosophila hydei (Eukaryotes > Animals > Insects > Diptera)
The steps and any description are KEGG's general ones. This genome's genes are matched to them by orthology.

Reactions
* (1R,2S)-Naphthalene 1,2-oxide => (1R)-Hydroxy-(2R)-glutathionyl-1,2-dihydronaphthalene. (1R,2S)-Naphthalene 1,2-oxide + Glutathione <=> (1R)-Hydroxy-(2R)-glutathionyl-1,2-dihydronaphthalene (R07002, EC 2.5.1.18). Catalysed by glutathione S-transferase: 111592121, 111592826, GstT3 (111593037), GstE12 (111593788), GstE13 (111593830), GstE14 (111593859), 111598121, 111598122, 111598586, 111598594, 111598628, GstD11 (111598877), 111598885, GstD9 (111599021), 111599037, Mgstl (111600183), GstO2 (111601723), GstO3 (111601725), GstE9 (111602225), 111602248, 111602254, 111602266, GstE10 (111602273), GstE11 (111602368), GstT4 (111603371), gfzf (111603579), 111605012; prostaglandin-H2 D-isomerase / glutathione transferase: GstS1 (111595404).
* 1,2-Dihydronaphthalene-1,2-diol => Naphthalene-1,2-diol. 1,2-Dihydronaphthalene-1,2-diol + NADP+ <=> Naphthalene-1,2-diol + NADPH + H+ (R07015, EC 1.3.1.20). Catalysed by dihydrodiol dehydrogenase / D-xylose 1-dehydrogenase (NADP): 111595497, 111595504, 111601181.
* (1S,2R)-Naphthalene 1,2-oxide => (1R)-Glutathionyl-(2R)-hydroxy-1,2-dihydronaphthalene. (1S,2R)-Naphthalene 1,2-oxide + Glutathione <=> (1R)-Glutathionyl-(2R)-hydroxy-1,2-dihydronaphthalene (R07003, EC 2.5.1.18). Catalysed by glutathione S-transferase: 111592121, 111592826, GstT3, GstE12, GstE13, GstE14, 111598121, 111598122, 111598586, 111598594, 111598628, GstD11, 111598885, GstD9, 111599037, Mgstl, GstO2, GstO3, GstE9, 111602248, 111602254, 111602266, GstE10, GstE11, GstT4, gfzf, 111605012; prostaglandin-H2 D-isomerase / glutathione transferase: GstS1.
* (1S,2R)-Naphthalene 1,2-oxide => (1S)-Hydroxy-(2S)-glutathionyl-1,2-dihydronaphthalene. (1S,2R)-Naphthalene 1,2-oxide + Glutathione <=> (1S)-Hydroxy-(2S)-glutathionyl-1,2-dihydronaphthalene (R07004, EC 2.5.1.18). Catalysed by glutathione S-transferase: 111592121, 111592826, GstT3, GstE12, GstE13, GstE14, 111598121, 111598122, 111598586, 111598594, 111598628, GstD11, 111598885, GstD9, 111599037, Mgstl, GstO2, GstO3, GstE9, 111602248, 111602254, 111602266, GstE10, GstE11, GstT4, gfzf, 111605012; prostaglandin-H2 D-isomerase / glutathione transferase: GstS1.
* 1-Nitronaphthalene-7,8-oxide => 1-Nitro-7-hydroxy-8-glutathionyl-7,8-dihydronaphthalene. 1-Nitronaphthalene-7,8-oxide + Glutathione <=> 1-Nitro-7-hydroxy-8-glutathionyl-7,8-dihydronaphthalene (R07023, EC 2.5.1.18). Catalysed by glutathione S-transferase: 111592121, 111592826, GstT3, GstE12, GstE13, GstE14, 111598121, 111598122, 111598586, 111598594, 111598628, GstD11, 111598885, GstD9, 111599037, Mgstl, GstO2, GstO3, GstE9, 111602248, 111602254, 111602266, GstE10, GstE11, GstT4, gfzf, 111605012; prostaglandin-H2 D-isomerase / glutathione transferase: GstS1.
* 1-Nitronaphthalene-7,8-oxide => 1-Nitro-7-glutathionyl-8-hydroxy-7,8-dihydronaphthalene. 1-Nitronaphthalene-7,8-oxide + Glutathione <=> 1-Nitro-7-glutathionyl-8-hydroxy-7,8-dihydronaphthalene (R07024, EC 2.5.1.18). Catalysed by glutathione S-transferase: 111592121, 111592826, GstT3, GstE12, GstE13, GstE14, 111598121, 111598122, 111598586, 111598594, 111598628, GstD11, 111598885, GstD9, 111599037, Mgstl, GstO2, GstO3, GstE9, 111602248, 111602254, 111602266, GstE10, GstE11, GstT4, gfzf, 111605012; prostaglandin-H2 D-isomerase / glutathione transferase: GstS1.
* 1-Nitronaphthalene-5,6-oxide => 1-Nitro-5-hydroxy-6-glutathionyl-5,6-dihydronaphthalene. 1-Nitronaphthalene-5,6-oxide + Glutathione <=> 1-Nitro-5-hydroxy-6-glutathionyl-5,6-dihydronaphthalene (R07025, EC 2.5.1.18). Catalysed by glutathione S-transferase: 111592121, 111592826, GstT3, GstE12, GstE13, GstE14, 111598121, 111598122, 111598586, 111598594, 111598628, GstD11, 111598885, GstD9, 111599037, Mgstl, GstO2, GstO3, GstE9, 111602248, 111602254, 111602266, GstE10, GstE11, GstT4, gfzf, 111605012; prostaglandin-H2 D-isomerase / glutathione transferase: GstS1.
* 1-Nitronaphthalene-5,6-oxide => 1-Nitro-5-glutathionyl-6-hydroxy-5,6-dihydronaphthalene. 1-Nitronaphthalene-5,6-oxide + Glutathione <=> 1-Nitro-5-glutathionyl-6-hydroxy-5,6-dihydronaphthalene (R07026, EC 2.5.1.18). Catalysed by glutathione S-transferase: 111592121, 111592826, GstT3, GstE12, GstE13, GstE14, 111598121, 111598122, 111598586, 111598594, 111598628, GstD11, 111598885, GstD9, 111599037, Mgstl, GstO2, GstO3, GstE9, 111602248, 111602254, 111602266, GstE10, GstE11, GstT4, gfzf, 111605012; prostaglandin-H2 D-isomerase / glutathione transferase: GstS1.
* Bromobenzene-3,4-oxide => 3,4-Dihydro-3-hydroxy-4-S-glutathionyl bromobenzene. Bromobenzene-3,4-oxide + Glutathione <=> 3,4-Dihydro-3-hydroxy-4-S-glutathionyl bromobenzene (R07069, EC 2.5.1.18). Catalysed by glutathione S-transferase: 111592121, 111592826, GstT3, GstE12, GstE13, GstE14, 111598121, 111598122, 111598586, 111598594, 111598628, GstD11, 111598885, GstD9, 111599037, Mgstl, GstO2, GstO3, GstE9, 111602248, 111602254, 111602266, GstE10, GstE11, GstT4, gfzf, 111605012; prostaglandin-H2 D-isomerase / glutathione transferase: GstS1.
* Bromobenzene-2,3-oxide => 2,3-Dihydro-2-S-glutathionyl-3-hydroxy bromobenzene. Bromobenzene-2,3-oxide + Glutathione <=> 2,3-Dihydro-2-S-glutathionyl-3-hydroxy bromobenzene (R07070, EC 2.5.1.18). Catalysed by glutathione S-transferase: 111592121, 111592826, GstT3, GstE12, GstE13, GstE14, 111598121, 111598122, 111598586, 111598594, 111598628, GstD11, 111598885, GstD9, 111599037, Mgstl, GstO2, GstO3, GstE9, 111602248, 111602254, 111602266, GstE10, GstE11, GstT4, gfzf, 111605012; prostaglandin-H2 D-isomerase / glutathione transferase: GstS1.
* Benzo[a]pyrene-7,8-dihydrodiol => 7,8-Dihydro-7-hydroxy-8-S-glutathionyl-benzo[a]pyrene. Benzo[a]pyrene-7,8-dihydrodiol + Glutathione <=> 7,8-Dihydro-7-hydroxy-8-S-glutathionyl-benzo[a]pyrene + H2O (R07084, EC 2.5.1.18). Catalysed by glutathione S-transferase: 111592121, 111592826, GstT3, GstE12, GstE13, GstE14, 111598121, 111598122, 111598586, 111598594, 111598628, GstD11, 111598885, GstD9, 111599037, Mgstl, GstO2, GstO3, GstE9, 111602248, 111602254, 111602266, GstE10, GstE11, GstT4, gfzf, 111605012; prostaglandin-H2 D-isomerase / glutathione transferase: GstS1.
* Benzo[a]pyrene-4,5-oxide => 4,5-Dihydro-4-hydroxy-5-S-glutathionyl-benzo[a]pyrene. Benzo[a]pyrene-4,5-oxide + Glutathione <=> 4,5-Dihydro-4-hydroxy-5-S-glutathionyl-benzo[a]pyrene (R07083, EC 2.5.1.18). Catalysed by glutathione S-transferase: 111592121, 111592826, GstT3, GstE12, GstE13, GstE14, 111598121, 111598122, 111598586, 111598594, 111598628, GstD11, 111598885, GstD9, 111599037, Mgstl, GstO2, GstO3, GstE9, 111602248, 111602254, 111602266, GstE10, GstE11, GstT4, gfzf, 111605012; prostaglandin-H2 D-isomerase / glutathione transferase: GstS1.
* 2,2-Dichloroacetaldehyde => S-(2,2-Dichloro-1-hydroxy)ethyl glutathione. 2,2-Dichloroacetaldehyde + Glutathione <=> S-(2,2-Dichloro-1-hydroxy)ethyl glutathione (R07091, EC 2.5.1.18). Catalysed by glutathione S-transferase: 111592121, 111592826, GstT3, GstE12, GstE13, GstE14, 111598121, 111598122, 111598586, 111598594, 111598628, GstD11, 111598885, GstD9, 111599037, Mgstl, GstO2, GstO3, GstE9, 111602248, 111602254, 111602266, GstE10, GstE11, GstT4, gfzf, 111605012; prostaglandin-H2 D-isomerase / glutathione transferase: GstS1.
* 1,1-Dichloroethylene epoxide => 2-(S-Glutathionyl)acetyl chloride. 1,1-Dichloroethylene epoxide + Glutathione <=> 2-(S-Glutathionyl)acetyl chloride + Hydrochloric acid (R07092, EC 2.5.1.18). Catalysed by glutathione S-transferase: 111592121, 111592826, GstT3, GstE12, GstE13, GstE14, 111598121, 111598122, 111598586, 111598594, 111598628, GstD11, 111598885, GstD9, 111599037, Mgstl, GstO2, GstO3, GstE9, 111602248, 111602254, 111602266, GstE10, GstE11, GstT4, gfzf, 111605012; prostaglandin-H2 D-isomerase / glutathione transferase: GstS1.
* 2-(S-Glutathionyl)acetyl chloride => 2-(S-Glutathionyl)acetyl glutathione. 2-(S-Glutathionyl)acetyl chloride + Glutathione <=> 2-(S-Glutathionyl)acetyl glutathione + Hydrochloric acid (R07094, EC 2.5.1.18). Catalysed by glutathione S-transferase: 111592121, 111592826, GstT3, GstE12, GstE13, GstE14, 111598121, 111598122, 111598586, 111598594, 111598628, GstD11, 111598885, GstD9, 111599037, Mgstl, GstO2, GstO3, GstE9, 111602248, 111602254, 111602266, GstE10, GstE11, GstT4, gfzf, 111605012; prostaglandin-H2 D-isomerase / glutathione transferase: GstS1.
* Chloroacetyl chloride => S-(2-Chloroacetyl)glutathione. Chloroacetyl chloride + Glutathione <=> S-(2-Chloroacetyl)glutathione + Hydrochloric acid (R07093, EC 2.5.1.18). Catalysed by glutathione S-transferase: 111592121, 111592826, GstT3, GstE12, GstE13, GstE14, 111598121, 111598122, 111598586, 111598594, 111598628, GstD11, 111598885, GstD9, 111599037, Mgstl, GstO2, GstO3, GstE9, 111602248, 111602254, 111602266, GstE10, GstE11, GstT4, gfzf, 111605012; prostaglandin-H2 D-isomerase / glutathione transferase: GstS1.
* Chloral hydrate => Trichloroethanol. Chloral hydrate + NADH + H+ <=> Trichloroethanol + NAD+ + H2O (R07105, EC 1.1.1.1). Catalysed by alcohol dehydrogenase: 111603879, 115482919, 115482934; S-(hydroxymethyl)glutathione dehydrogenase / alcohol dehydrogenase: Fdh (111603001).
* Trichloroethanol <=> Trichloroethanol glucuronide. Trichloroethanol + UDP-glucuronate <=> Trichloroethanol glucuronide + UDP (R07106, EC 2.4.1.17). Catalysed by glucuronosyltransferase: Ugt307A1 (111591964), Ugt316A1 (111592263), 111593242, Ugt317A1 (111593918), Ugt301D1 (111595595), Ugt305A1 (111597497), 111597530, Ugt303A1 (111600248), Ugt35A1 (111600250), Ugt304A1 (111600251), Ugt35C1 (111600256), Ugt36A1 (111601397), 111602201, 111602303, 111602462, Ugt37C2 (111602472), Ugt49C1 (111604073), 111604098, 111605563, 111605585, 115483450, 115483459.
* Trichloroethene => S-(1,2-Dichlorovinyl)glutathione. Trichloroethene + Glutathione <=> S-(1,2-Dichlorovinyl)glutathione + Hydrochloric acid (R07100, EC 2.5.1.18). Catalysed by glutathione S-transferase: 111592121, 111592826, GstT3, GstE12, GstE13, GstE14, 111598121, 111598122, 111598586, 111598594, 111598628, GstD11, 111598885, GstD9, 111599037, Mgstl, GstO2, GstO3, GstE9, 111602248, 111602254, 111602266, GstE10, GstE11, GstT4, gfzf, 111605012; prostaglandin-H2 D-isomerase / glutathione transferase: GstS1.
* 2-Bromoacetaldehyde => S-(Formylmethyl)glutathione. 2-Bromoacetaldehyde + Glutathione <=> S-(Formylmethyl)glutathione + Hydrobromic acid (R07116, EC 2.5.1.18). Catalysed by glutathione S-transferase: 111592121, 111592826, GstT3, GstE12, GstE13, GstE14, 111598121, 111598122, 111598586, 111598594, 111598628, GstD11, 111598885, GstD9, 111599037, Mgstl, GstO2, GstO3, GstE9, 111602248, 111602254, 111602266, GstE10, GstE11, GstT4, gfzf, 111605012; prostaglandin-H2 D-isomerase / glutathione transferase: GstS1.
* 1,2-Dibromoethane => Glutathione episulfonium ion. 1,2-Dibromoethane + Glutathione + H+ <=> Glutathione episulfonium ion + 2 Hydrobromic acid (R07113, EC 2.5.1.18). Catalysed by glutathione S-transferase: 111592121, 111592826, GstT3, GstE12, GstE13, GstE14, 111598121, 111598122, 111598586, 111598594, 111598628, GstD11, 111598885, GstD9, 111599037, Mgstl, GstO2, GstO3, GstE9, 111602248, 111602254, 111602266, GstE10, GstE11, GstT4, gfzf, 111605012; prostaglandin-H2 D-isomerase / glutathione transferase: GstS1.
* Aflatoxin B1-exo-8,9-epoxide => Aflatoxin B1exo-8,9-epoxide-GSH. Aflatoxin B1-exo-8,9-epoxide + Glutathione <=> Aflatoxin B1exo-8,9-epoxide-GSH (R09409, EC 2.5.1.18). Catalysed by glutathione S-transferase: 111592121, 111592826, GstT3, GstE12, GstE13, GstE14, 111598121, 111598122, 111598586, 111598594, 111598628, GstD11, 111598885, GstD9, 111599037, Mgstl, GstO2, GstO3, GstE9, 111602248, 111602254, 111602266, GstE10, GstE11, GstT4, gfzf, 111605012; prostaglandin-H2 D-isomerase / glutathione transferase: GstS1.
* Links 4-(Methylnitrosamino)-1-(3-pyridyl)-1-butanol and 4-(Methylnitrosamino)-1-(3-pyridyl)-1-butanol glucuronide. 4-(Methylnitrosamino)-1-(3-pyridyl)-1-butanol + UDP-glucuronate <=> 4-(Methylnitrosamino)-1-(3-pyridyl)-1-butanol glucuronide + UDP (R09426, EC 2.4.1.17). Catalysed by glucuronosyltransferase: Ugt307A1, Ugt316A1, 111593242, Ugt317A1, Ugt301D1, Ugt305A1, 111597530, Ugt303A1, Ugt35A1, Ugt304A1, Ugt35C1, Ugt36A1, 111602201, 111602303, 111602462, Ugt37C2, Ugt49C1, 111604098, 111605563, 111605585, 115483450, 115483459.
* Links 4-(Methylnitrosamino)-1-(3-pyridyl)-1-butanol and NNAL-N-glucuronide. 4-(Methylnitrosamino)-1-(3-pyridyl)-1-butanol + UDP-glucuronate <=> NNAL-N-glucuronide + UDP (R09427, EC 2.4.1.17). Catalysed by glucuronosyltransferase: Ugt307A1, Ugt316A1, 111593242, Ugt317A1, Ugt301D1, Ugt305A1, 111597530, Ugt303A1, Ugt35A1, Ugt304A1, Ugt35C1, Ugt36A1, 111602201, 111602303, 111602462, Ugt37C2, Ugt49C1, 111604098, 111605563, 111605585, 115483450, 115483459.

The pathway described above: Metabolism of xenobiotics by cytochrome P450 - Drosophila hydei
KEGG pathway dhe00980
Class: Metabolism > Xenobiotics biodegradation and metabolism
